# Candidatus Enterococcus palustris 7F3_DIV0205

Carbohydrate-active enzymes of this genome, by CAZy family (locus or protein name [GenBank protein]).
Taxonomy ID: 1834189
Lineage: cellular organisms; Bacteria; Bacillati; Bacillota; Bacilli; Lactobacillales; Enterococcaceae; Enterococcus
Glycoside Hydrolases (GH) in 77 proteins; GlycosylTransferases (GT) in 28 proteins; Polysaccharide Lyases (PL) in 1 proteins; Carbohydrate Esterases (CE) in 3 proteins; Auxiliary Activitys (AA) in 3 proteins; Carbohydrate-Binding Modules (CBM) in 13 proteins

GH1 (18): A5821_003351 [WYK02208.1]; A5821_000333 [WYJ99256.1]; A5821_001868 [WYK00770.1]; A5821_002955 [WYK01818.1]; A5821_002121 [WYK00995.1]; A5821_001354 [WYK00260.1]; A5821_002877 [WYK01740.1]; A5821_002894 [WYK01757.1]; A5821_002891 [WYK01754.1]; A5821_000190 [WYJ99114.1]; A5821_002714 [WYK01577.1]; A5821_003008 [WYK01871.1]; A5821_002540 [WYK01403.1]; A5821_000899 [WYJ99822.1]; A5821_001828 [WYK00730.1]; A5821_002725 [WYK01588.1]; A5821_002196 [WYK01070.1]; A5821_003040 [WYK01903.1]
GH3 (5): A5821_001681 [WYK00583.1]; A5821_002943 [WYK01806.1]; A5821_000313 [WYJ99236.1]; A5821_001685 [WYK00587.1]; A5821_000815 [WYJ99738.1]
GH4 (3): A5821_001102 [WYK00008.1]; A5821_001610 [WYK00512.1]; A5821_000525 [WYJ99448.1]
GH13 (6): A5821_003400 [WYK02257.1]; A5821_002100 [WYK00974.1]; A5821_002101 [WYK00975.1]; A5821_001142 [WYK00048.1]; A5821_002056 [WYK00930.1]; A5821_000961 [WYJ99867.1]
GH18 (2): A5821_002040 [WYK00914.1]; A5821_003102 [WYK01965.1]
GH18+CBM5 (1): A5821_002888 [WYK01751.1]
GH20 (1): A5821_002764 [WYK01627.1]
GH23 (1): A5821_000594 [WYJ99517.1]
GH25 (2): A5821_001553 [WYK00456.1]; A5821_001487 [WYK00391.1]
GH32 (1): A5821_002058 [WYK00932.1]
GH35 (2): A5821_002232 [WYK01106.1]; A5821_000117 [WYJ99041.1]
GH36 (2): A5821_002055 [WYK00929.1]; A5821_001989 [WYK00863.1]
GH38 (2): A5821_002762 [WYK01625.1]; A5821_000329 [WYJ99252.1]
GH39 (1): A5821_002542 [WYK01405.1]
GH43 (3): A5821_000119 [WYJ99043.1]; A5821_001078 [WYJ99983.1]; A5821_001086 [WYJ99991.1]
GH51 (3): A5821_001091 [WYJ99996.1]; A5821_001079 [WYJ99984.1]; A5821_001085 [WYJ99990.1]
GH65 (2): A5821_002092 [WYK00966.1]; A5821_002556 [WYK01419.1]
GH73 (4): A5821_000401 [WYJ99324.1]; A5821_000123 [WYJ99047.1]; A5821_003435 [WYK02292.1]; A5821_000565 [WYJ99488.1]
GH73+CBM50 (1): A5821_000667 [WYJ99590.1]
GH73+CBM50+CBM50 (1): A5821_002883 [WYK01746.1]
GH73+CBM50+CBM50+CBM50+CBM50+CBM50 (1): A5821_001837 [WYK00739.1]
GH88 (1): A5821_002233 [WYK01107.1]
GH92 (1): A5821_002759 [WYK01622.1]
GH94 (1): A5821_000814 [WYJ99737.1]
GH125 (2): A5821_000332 [WYJ99255.1]; A5821_002761 [WYK01624.1]
GH154 (1): A5821_002235 [WYK01109.1]
GH170 (4): A5821_000003 [WYJ98929.1]; A5821_000722 [WYJ99645.1]; A5821_000458 [WYJ99381.1]; A5821_001793 [WYK00695.1]
GHnc (2): A5821_003431 [WYK02288.1]; A5821_002967 [WYK01830.1]
GT1 (2): A5821_003161 (fragment) [WYK02024.1]; A5821_003160 (fragment) [WYK02023.1]
GT2 (12): A5821_001504 [WYK00408.1]; A5821_001493 [WYK00397.1]; A5821_001482 [WYK00386.1]; A5821_000150 [WYJ99074.1]; A5821_001506 [WYK00410.1]; A5821_003149 [WYK02012.1]; A5821_001761 [WYK00663.1]; A5821_001679 [WYK00581.1]; A5821_001479 [WYK00383.1]; A5821_002694 [WYK01557.1]; A5821_001488 [WYK00392.1]; A5821_001498 [WYK00402.1]
GT2+GT2 (1): A5821_001492 [WYK00396.1]
GT4 (3): A5821_003162 [WYK02025.1]; A5821_003198 [WYK02055.1]; A5821_003199 [WYK02056.1]
GT5 (1): A5821_001143 [WYK00049.1]
GT28 (1): A5821_001565 [WYK00468.1]
GT51 (3): A5821_002039 [WYK00913.1]; A5821_000841 [WYJ99764.1]; A5821_001220 [WYK00126.1]
GT119 (4): A5821_001027 [WYJ99932.1]; A5821_000247 [WYJ99170.1]; A5821_001026 [WYJ99931.1]; A5821_000436 [WYJ99359.1]
GTnc (1): A5821_001505 [WYK00409.1]
PL8 (1): A5821_002223 [WYK01097.1]
CE4 (1): A5821_002308 [WYK01171.1]
CE9 (2): A5821_000957 [WYJ99863.1]; A5821_002552 [WYK01415.1]
AA10 (1): A5821_003103 [WYK01966.1]
AA10+CBM5 (1): A5821_002497 [WYK01360.1]
AA10+CBM5+CBM5 (1): A5821_002105 [WYK00979.1]
CBM5+CBM5 (1): A5821_001212 [WYK00118.1]
CBM32+GH85 (1): A5821_002765 [WYK01628.1]
CBM34+GH13 (1): A5821_002099 [WYK00973.1]
CBM48+GH13 (1): A5821_001146 [WYK00052.1]
CBM50 (3): A5821_002885 [WYK01748.1]; A5821_002954 [WYK01817.1]; A5821_001778 [WYK00680.1]